Organism: Natrarchaeobaculum aegyptiacum. Proteins placed by automatic annotation (unreviewed entries).

Sub-pathway: AMP from IMP
Step 1 of 2: adenylosuccinate synthase (EC 6.3.4.4). Genes: purA (B1756_16120, A0A2Z2HXV2)
  IMP + L-aspartate + GTP = N(6)-(1,2-dicarboxyethyl)-AMP + GDP + phosphate + 2 H(+) [RHEA:15753]

Pathway: AMP biosynthesis via de novo pathway (purine metabolism) in Natrarchaeobaculum aegyptiacum.
